Heme A biosynthesis in Borborobacter arsenicus

Class: Porphyrin-containing compound metabolism. Proteins placed by automatic annotation (unreviewed entries).

Sub-pathway: heme A from heme O
Step 1 of 1: heme a synthase (EC 1.17.99.9). Genes: ctaA (EET67_10420, A0A432V767)
  Fe(II)-heme o + 2 A + H2O = Fe(II)-heme a + 2 AH2 [RHEA:63388]
